Glycerolipid metabolism - Paenibacillus terrae
KEGG pathway pta00561
Organism: Paenibacillus terrae (Prokaryotes > Bacteria > Bacilli > Paenibacillus)
Derived from the reference map by orthology, which does not show that the pathway is active here.
Class: Metabolism > Lipid metabolism

Reactions:
* 1-Acyl-sn-glycerol 3-phosphate => Phosphatidate. Phosphatidate + CoA <=> 1-Acyl-sn-glycerol 3-phosphate + Acyl-CoA (R02241, EC 2.3.1.51). Catalysed by 1-acyl-sn-glycerol-3-phosphate acyltransferase: HPL003_23515.
* Glycerol => sn-Glycerol 3-phosphate. ATP + Glycerol <=> ADP + sn-Glycerol 3-phosphate (R00847, EC 2.7.1.30). Catalysed by glycerol kinase: HPL003_22135, glpK (HPL003_00250).
* Acyl phosphate + sn-Glycerol 3-phosphate => 1-Acyl-sn-glycerol 3-phosphate. Acyl phosphate + sn-Glycerol 3-phosphate <=> 1-Acyl-sn-glycerol 3-phosphate + Orthophosphate (R12241, EC 2.3.1.275). Catalysed by acyl phosphate:glycerol-3-phosphate acyltransferase: HPL003_23500.
* 1,2-Diacyl-sn-glycerol => Phosphatidate. ATP + 1,2-Diacyl-sn-glycerol <=> ADP + Phosphatidate (R02240, EC 2.7.1.107). Catalysed by diacylglycerol kinase (ATP): HPL003_12005.
* 1,2-Diacyl-sn-glycerol => 3-D-Glucosyl-1,2-diacylglycerol. UDP-glucose + 1,2-Diacyl-sn-glycerol <=> UDP + 3-D-Glucosyl-1,2-diacylglycerol (R02689, EC 2.4.1.315). Catalysed by processive 1,2-diacylglycerol beta-glucosyltransferase: HPL003_15420, HPL003_10520.
* 3-D-Glucosyl-1,2-diacylglycerol => Diglucosyldiacylglycerol. 3-D-Glucosyl-1,2-diacylglycerol + UDP-glucose <=> Diglucosyldiacylglycerol + UDP (R04377, EC 2.4.1.315). Catalysed by processive 1,2-diacylglycerol beta-glucosyltransferase: HPL003_15420, HPL003_10520.
* Diglucosyldiacylglycerol => Glycerophosphoglycoglycerolipid. Phosphatidylglycerol + Diglucosyldiacylglycerol <=> 1,2-Diacyl-sn-glycerol + Glycerophosphoglycoglycerolipid (R05081, EC 2.7.8.20). Catalysed by lipoteichoic acid synthase: HPL003_16845.
* Digalactosyl-diacylglycerol => 1,2-Diacyl-3-beta-D-galactosyl-sn-glycerol. Digalactosyl-diacylglycerol + H2O <=> 1,2-Diacyl-3-beta-D-galactosyl-sn-glycerol + D-Galactose (R04470, EC 3.2.1.22). Catalysed by alpha-galactosidase: HPL003_12895; alpha-galactosidase: HPL003_22715, HPL003_22225.
* alpha-Kojibiosyldiacylglycerol => Glycerophosphoglycoglycerolipid. Phosphatidylglycerol + alpha-Kojibiosyldiacylglycerol <=> 1,2-Diacyl-sn-glycerol + Glycerophosphoglycoglycerolipid (R10849, EC 2.7.8.20). Catalysed by lipoteichoic acid synthase: HPL003_16845.
* Glycerol <=> Glycerone. Glycerol + NAD+ <=> Glycerone + NADH + H+ (R01034, EC 1.1.1.6). Catalysed by glycerol dehydrogenase: gldA (HPL003_20745), gldA (HPL003_24920).
* D-Glycerate => 2-Phospho-D-glycerate. D-Glycerate + ATP <=> 2-Phospho-D-glycerate + ADP (R08572, EC 2.7.1.165). Catalysed by glycerate 2-kinase: HPL003_06910.
* Glycerol <=> D-Glyceraldehyde. Glycerol + NADP+ <=> D-Glyceraldehyde + NADPH + H+ (R01041, EC 1.1.1.2). Catalysed by alcohol dehydrogenase (NADP+): HPL003_01760.
* Acyl-[acyl-carrier protein] => Acyl phosphate. Acyl-[acyl-carrier protein] + Orthophosphate <=> Acyl phosphate + Acyl-carrier protein (R12240, EC 2.3.1.274). Catalysed by phosphate acyltransferase: HPL003_17940.
